Pectin degradation in Allocatelliglobosispora scoriae

Class: Glycan metabolism. Proteins placed by automatic annotation (unreviewed entries).

Sub-pathway: 2-dehydro-3-deoxy-D-gluconate from pectin
Step 1 of 5: pectinesterase (EC 3.1.1.11). Genes: F4553_001491 (A0A841BMZ0), F4553_003212 (A0A841BSE4)
  [(1->4)-alpha-D-galacturonosyl methyl ester](n) + n H2O = [(1->4)-alpha-D-galacturonosyl](n) + n methanol + n H(+) [RHEA:22380]
